Polyunsaturated fatty acid biosynthesis in Onychorhynchus coronatus

Class: Lipid metabolism. Proteins placed by automatic annotation (unreviewed entries).

Other members. Genes: Fads1_1 (ONYCOR_R11891, A0A7K5ZHQ9), Fads2 (ONYCOR_R00476, A0A7K5ZIH2)
